Protein translocation > endoplasmic reticulum > co-translational insertion system > SRP (signal recognition particle) receptor complex > component SR-beta
Sequoiadendron giganteum, MapMan bin assignment (PLAZA 5.0)

Identifier: 23.3.1.2.2
Parent bin: Protein translocation > endoplasmic reticulum > co-translational insertion system > SRP (signal recognition particle) receptor complex

Genes assigned to this bin (3):
- SEGI_26072
- SEGI_19255
- SEGI_14035
